A KEGG organism pathway
Organism: Pan troglodytes (chimpanzee) (Eukaryotes > Animals > Mammals > Primates)
The steps and any description are KEGG's general ones. This genome's genes are matched to them by orthology.

Interactions and regulation (reference wiring, genes placed by orthology):
* RLN1/RLN2 activates RXFP1.
* RXFP1 binds GNAO1, GNAS/104003639 [GNAS] and GNAI3/GNAI1/GNAI2.
* GNAO1 inhibits ADCY5.
* GNAO1 binds GNB1 group (GNB1, GNB2, GNB3, GNB4, GNB5, GNG2, GNG3, GNG4, GNG5, GNG7, GNG8, GNG10, GNG11, GNG12, GNG14, GNG13, GNGT1, GNGT2, 129136331 [GNG5], 129137227 [GNG10]).
* ADCY5 activates 3',5'-Cyclic AMP.
* 3',5'-Cyclic AMP activates PRKACB/PRKACG/PRKACA.
* PRKACB/PRKACG/PRKACA activates CREB1 group (CREB1, ATF2, ATF4, CREB3L1, CREB3L3, CREB3L2, CREB3L4, CREB3, CREB5, ATF6B) and NFKBIA by phosphorylation.
* CREB1 group induces expression of VEGFA group (VEGFA, VEGFB, VEGFC, VEGFD).
* NFKBIA dissociates from NFKB1/RELA.
* NFKB1/RELA induces expression of VEGFA group, NOS2 and MMP2/MMP9.
* GNB1 group activates PIK3CA group (PIK3CA, PIK3CD, PIK3CB, PIK3R3, PIK3R1).
* PIK3CA group activates Phosphatidylinositol-3,4,5-trisphosphate.
* PIK3CA group indirectly activates RAF1.
* Phosphatidylinositol-3,4,5-trisphosphate activates AKT2/AKT1/AKT3 and PRKCZ.
* PRKCZ indirectly activates ADCY5.
* AKT2/AKT1/AKT3 activates NOS3 by phosphorylation.
* NOS3 activates Nitric oxide.
* Nitric oxide indirectly induces expression of MMP1, MMP9, MMP2 and MMP13.
* Nitric oxide inhibits SMAD2.
* SMAD2 induces expression of ACTA2 and COL1A2 group (COL1A2, COL1A1, COL3A1, COL4A1, COL4A4, COL4A6, COL4A2, COL4A3, COL4A5).
* RAF1 activates MAP2K1/MAP2K2 by phosphorylation.
* MAP2K1/MAP2K2 activates MAPK3/MAPK1 by phosphorylation.
* MAPK3/MAPK1 indirectly induces expression of VEGFA group, MMP2/MMP9 and NOS1.
* GNAS/104003639 [GNAS] activates ADCY5.
* GNAS/104003639 [GNAS] binds GNB1 group.
* GNAI3/GNAI1/GNAI2 binds GNB1 group.
* MMP2 activates EDN1.
* EDN1 activates EDNRB.
* EDNRB binds GNAO1 and GNAI3/GNAI1/GNAI2.
* MMP9 activates EDN1.
* NOS1 activates Nitric oxide.
* NOS2 activates Nitric oxide.
* TGFB1 activates the complex of TGFBR1 + TGFBR2.
* The complex of TGFBR1 + TGFBR2 activates SMAD2.
* RLN1/RLN2 activates RXFP2.
* RXFP2 binds GNAO1 and GNAS/104003639 [GNAS].
* GNAO1 inhibits ADCY1 group (ADCY1, ADCY2, ADCY3, ADCY4, ADCY5, ADCY6, ADCY7, ADCY8, ADCY9).
* ADCY1 group activates 3',5'-Cyclic AMP.
* GNAS/104003639 [GNAS] activates ADCY1 group.
* JAK3 activates RXFP2.
* RLN3 activates RXFP3.
* RXFP3 binds GNAO1, GNAI3/GNAI1/GNAI2 and ARRB2/ARRB1.
* RXFP3 indirectly activates EGFR.
* GNB1 group activates PLCB2 group (PLCB2, PLCB4, PLCB1, PLCB3).
* PLCB2 group indirectly activates PRKCA.
* PRKCA indirectly activates NFKBIA.
* PRKCA activates MAP2K4/MAP2K7 and HRAS/KRAS/NRAS.
* HRAS/KRAS/NRAS activates RAF1.
* MAPK3/MAPK1 activates JUN/FOS.
* MAP2K4/MAP2K7 activates MAPK14 group (MAPK14, MAPK13, MAPK12, MAPK11) and MAPK8/MAPK9/MAPK10 by phosphorylation.
* MAPK8/MAPK9/MAPK10 activates JUN/FOS by phosphorylation.
* MAPK14 group activates JUN/FOS by phosphorylation.
* PIK3CA group activates SRC.
* SRC activates SHC1 group (SHC1, SHC2, SHC3, SHC4).
* SHC1 group activates SOS1/SOS2.
* SOS1/SOS2 activates HRAS/KRAS/NRAS.
* GNAI3/GNAI1/GNAI2 inhibits ADCY1 group.
* EGFR activates GRB2.
* GRB2 activates SHC1 group.
* INSL5 activates RXFP4.
* RXFP4 binds GNAO1, GNAI3/GNAI1/GNAI2 and GNA15.
* GNA15 activates PLCB2 group.
* PLCB2 group activates D-myo-Inositol 1,4,5-trisphosphate and Diacylglycerol.

Genes:
* RLN1 (449632): prorelaxin H1 precursor [K21998]
* RLN2 (449633): prorelaxin H2 precursor [K21998]
* RXFP1 (461572): relaxin receptor 1 isoform X1 [K04306]
* GNAO1 (450173): guanine nucleotide-binding protein G(o) subunit alpha isoform X2 [K04534]
* GNAI3 (457093): guanine nucleotide-binding protein G(k) subunit alpha [K04630]
* GNAI1 (472425): guanine nucleotide-binding protein G(i) subunit alpha-1 isoform X1 [K04630]
* GNAI2 (744773): guanine nucleotide-binding protein G(i) subunit alpha-2 [K04630]
* GNAS (469986): guanine nucleotide-binding protein G(s) subunit alpha isoform X5 [K04632]
* 104003639: neuroendocrine secretory protein 55 [K04632]
* GNB1 (469458): guanine nucleotide-binding protein G(I)/G(S)/G(T) subunit beta-1 [K04536]
* GNB2 (739897): guanine nucleotide-binding protein G(I)/G(S)/G(T) subunit beta-2 [K04537]
* GNB3 (100612078): guanine nucleotide-binding protein G(I)/G(S)/G(T) subunit beta-3 [K07825]
* GNB4 (460862): guanine nucleotide-binding protein subunit beta-4 [K04538]
* GNB5 (745402): guanine nucleotide-binding protein subunit beta-5 isoform X1 [K04539]
* GNG2 (467457): guanine nucleotide-binding protein G(I)/G(S)/G(O) subunit gamma-2 [K07826]
* GNG3 (740869): guanine nucleotide-binding protein G(I)/G(S)/G(O) subunit gamma-3 [K04540]
* GNG4 (743331): guanine nucleotide-binding protein G(I)/G(S)/G(O) subunit gamma-4 [K04541]
* GNG5 (456977): guanine nucleotide-binding protein G(I)/G(S)/G(O) subunit gamma-5 [K04542]
* 129136331: guanine nucleotide-binding protein G(I)/G(S)/G(O) subunit gamma-5 [K04542]
* GNG7 (744391): guanine nucleotide-binding protein G(I)/G(S)/G(O) subunit gamma-7 [K04543]
* GNG8 (107969769): guanine nucleotide-binding protein G(I)/G(S)/G(O) subunit gamma-8 isoform X1 [K04544]
* GNG10 (100611518): guanine nucleotide-binding protein G(I)/G(S)/G(O) subunit gamma-10 [K04545]
* 129137227: guanine nucleotide-binding protein G(I)\/G(S)\/G(O) subunit gamma-10 [K04545]
* GNG11 (747185): guanine nucleotide-binding protein G(I)/G(S)/G(O) subunit gamma-11 [K04546]
* GNG12 (100609242): guanine nucleotide-binding protein G(I)/G(S)/G(O) subunit gamma-12 isoform X2 [K04347]
* GNG14 (107969673): LOW QUALITY PROTEIN: putative guanine nucleotide-binding protein G(I)/G(S)/G(O) subunit gamma-14 [K04347]
* GNG13 (107968762): guanine nucleotide-binding protein G(I)/G(S)/G(O) subunit gamma-13 [K04547]
* GNGT1 (747170): guanine nucleotide-binding protein G(T) subunit gamma-T1 [K04548]
* GNGT2 (749133): guanine nucleotide-binding protein G(I)/G(S)/G(O) subunit gamma-T2 [K04549]
* ADCY5 (470905): adenylate cyclase type 5 isoform X1 [K08045; EC 4.6.1.1]
* PRKACB (469367): cAMP-dependent protein kinase catalytic subunit beta isoform X11 [K04345; EC 2.7.11.11]
* PRKACG (472944): cAMP-dependent protein kinase catalytic subunit gamma [K04345; EC 2.7.11.11]
* PRKACA (107966260): cAMP-dependent protein kinase catalytic subunit alpha isoform X1 [K04345; EC 2.7.11.11]
* CREB1 (459901): cyclic AMP-responsive element-binding protein 1 isoform X1 [K05870]
* ATF2 (101059354): cyclic AMP-dependent transcription factor ATF-2 [K04450]
* ATF4 (744513): cyclic AMP-dependent transcription factor ATF-4 [K04374]
* CREB3L1 (451704): cyclic AMP-responsive element-binding protein 3-like protein 1 [K09048]
* CREB3L3 (468672): cyclic AMP-responsive element-binding protein 3-like protein 3 isoform X3 [K09048]
* CREB3L2 (738928): cyclic AMP-responsive element-binding protein 3-like protein 2 isoform X1 [K09048]
* CREB3L4 (457341): cyclic AMP-responsive element-binding protein 3-like protein 4 isoform X1 [K09048]
* CREB3 (465081): cyclic AMP-responsive element-binding protein 3 [K09048]
* CREB5 (463318): cyclic AMP-responsive element-binding protein 5 isoform X4 [K09047]
* ATF6B (107975108): cyclic AMP-dependent transcription factor ATF-6 beta isoform X1 [K09049]
* VEGFA (736875): vascular endothelial growth factor A isoform X1 [K05448]
* VEGFB (741897): vascular endothelial growth factor B isoform X2 [K16858]
* VEGFC (471358): vascular endothelial growth factor C [K05449]
* VEGFD (465508): vascular endothelial growth factor D [K05449]
* NFKBIA (467426): NF-kappa-B inhibitor alpha [K04734]
* NFKB1 (461406): nuclear factor NF-kappa-B p105 subunit isoform X3 [K02580]
* RELA (466665): transcription factor p65 [K04735]
* NOS2 (455026): LOW QUALITY PROTEIN: nitric oxide synthase, inducible [K13241; EC 1.14.13.39]
* PIK3CA (460858): phosphatidylinositol 4,5-bisphosphate 3-kinase catalytic subunit alpha isoform [K00922; EC 2.7.1.153]
* PIK3CD (457922): phosphatidylinositol 4,5-bisphosphate 3-kinase catalytic subunit delta isoform isoform X1 [K00922; EC 2.7.1.153]
* PIK3CB (471079): phosphatidylinositol 4,5-bisphosphate 3-kinase catalytic subunit beta isoform isoform X1 [K00922; EC 2.7.1.153]
* PIK3R3 (456565): phosphatidylinositol 3-kinase regulatory subunit gamma isoform X2 [K02649]
* PIK3R1 (461836): phosphatidylinositol 3-kinase regulatory subunit alpha isoform X2 [K02649]
* PRKCZ (743533): protein kinase C zeta type isoform X1 [K18952; EC 2.7.11.13]
* RAF1 (460182): RAF proto-oncogene serine/threonine-protein kinase isoform X2 [K04366; EC 2.7.11.1]
* MAP2K1 (450188): dual specificity mitogen-activated protein kinase kinase 1 [K04368; EC 2.7.12.2]
* MAP2K2 (456390): dual specificity mitogen-activated protein kinase kinase 2 isoform X1 [K04369; EC 2.7.12.2]
* MAPK3 (454037): mitogen-activated protein kinase 3 isoform X1 [K04371; EC 2.7.11.24]
* MAPK1 (458680): mitogen-activated protein kinase 1 [K04371; EC 2.7.11.24]
* MMP2 (454094): 72 kDa type IV collagenase isoform X1 [K01398; EC 3.4.24.24]
* MMP9 (458294): matrix metalloproteinase-9 [K01403; EC 3.4.24.35]
* AKT2 (456035): RAC-beta serine/threonine-protein kinase isoform X4 [K04456; EC 2.7.11.1]
* AKT1 (740898): RAC-alpha serine/threonine-protein kinase isoform X1 [K04456; EC 2.7.11.1]
* AKT3 (100609583): RAC-gamma serine/threonine-protein kinase [K04456; EC 2.7.11.1]
* NOS3 (463893): nitric oxide synthase, endothelial isoform X3 [K13242; EC 1.14.13.39]
* NOS1 (467139): nitric oxide synthase, brain isoform X2 [K13240; EC 1.14.13.39]
* EDN1 (462437): endothelin-1 isoform X2 [K16366]
* EDNRB (452613): endothelin receptor type B [K04198]
* MMP1 (451510): interstitial collagenase [K01388; EC 3.4.24.7]
* MMP13 (451513): collagenase 3 [K07994; EC 3.4.24.-]
* TGFB1 (456060): transforming growth factor beta-1 isoform X2 [K13375]
* TGFBR1 (472992): TGF-beta receptor type-1 isoform X2 [K04674; EC 2.7.11.30]
* TGFBR2 (460243): TGF-beta receptor type-2 isoform X2 [K04388; EC 2.7.11.30]
* SMAD2 (455407): mothers against decapentaplegic homolog 2 isoform X1 [K04500]
* ACTA2 (466148): actin, aortic smooth muscle [K12313]
* COL1A2 (455117): collagen alpha-2(I) chain [K06236]
* COL1A1 (104001053): collagen alpha-1(I) chain isoform X1 [K06236]
* COL3A1 (459815): collagen alpha-1(III) chain [K19720]
* COL4A1 (452659): collagen alpha-1(IV) chain [K06237]
* COL4A4 (459986): collagen alpha-4(IV) chain isoform X1 [K06237]
* COL4A6 (465804): collagen alpha-6(IV) chain isoform X1 [K06237]
* COL4A2 (452661): collagen alpha-2(IV) chain isoform X2 [K06237]
* COL4A3 (459988): collagen alpha-3(IV) chain isoform X3 [K06237]
* COL4A5 (465805): collagen alpha-5(IV) chain isoform X1 [K06237]
* JAK3 (748892): tyrosine-protein kinase JAK3 precursor [K21999]
* RXFP2 (467256): relaxin receptor 2 [K04307]
* RLN3 (747967): relaxin-3 [K22000]
* RXFP3 (471583): relaxin-3 receptor 1 [K08397]
* ADCY1 (463392): adenylate cyclase type 1 [K08041; EC 4.6.1.1]
* ADCY2 (100608010): adenylate cyclase type 2 isoform X1 [K08042; EC 4.6.1.1]
* ADCY3 (459070): adenylate cyclase type 3 isoform X1 [K08043; EC 4.6.1.1]
* ADCY4 (452819): adenylate cyclase type 4 isoform X1 [K08044; EC 4.6.1.1]
* ADCY6 (451866): adenylate cyclase type 6 [K08046; EC 4.6.1.1]
* ADCY7 (473278): adenylate cyclase type 7 isoform X1 [K08047; EC 4.6.1.1]
* ADCY8 (464400): adenylate cyclase type 8 isoform X1 [K08048; EC 4.6.1.1]
* ADCY9 (453869): adenylate cyclase type 9 isoform X1 [K08049; EC 4.6.1.1]
* PLCB2 (453330): 1-phosphatidylinositol 4,5-bisphosphate phosphodiesterase beta-2 isoform X1 [K05858; EC 3.1.4.11]
* PLCB4 (458093): 1-phosphatidylinositol 4,5-bisphosphate phosphodiesterase beta-4 isoform X5 [K05858; EC 3.1.4.11]
* PLCB1 (469875): 1-phosphatidylinositol 4,5-bisphosphate phosphodiesterase beta-1 isoform X2 [K05858; EC 3.1.4.11]
* PLCB3 (451290): 1-phosphatidylinositol 4,5-bisphosphate phosphodiesterase beta-3 [K05858; EC 3.1.4.11]
* PRKCA (454832): protein kinase C alpha type isoform X2 [K02677; EC 2.7.11.13]
* MAP2K4 (455065): dual specificity mitogen-activated protein kinase kinase 4 isoform X1 [K04430; EC 2.7.12.2]
* MAP2K7 (743199): dual specificity mitogen-activated protein kinase kinase 7 isoform X3 [K04431; EC 2.7.12.2]
* MAPK14 (450161): mitogen-activated protein kinase 14 [K04441; EC 2.7.11.24]
* MAPK13 (462644): mitogen-activated protein kinase 13 [K04441; EC 2.7.11.24]
* MAPK12 (747077): mitogen-activated protein kinase 12 isoform X1 [K04441; EC 2.7.11.24]
* MAPK11 (104003820): mitogen-activated protein kinase 11 [K04441; EC 2.7.11.24]
* MAPK8 (450445): mitogen-activated protein kinase 8 isoform X1 [K04440; EC 2.7.11.24]
* MAPK9 (462336): mitogen-activated protein kinase 9 isoform X1 [K04440; EC 2.7.11.24]
* MAPK10 (461358): mitogen-activated protein kinase 10 isoform X3 [K04440; EC 2.7.11.24]
* JUN (456893): transcription factor AP-1 [K04448]
* FOS (453047): proto-oncogene c-Fos [K04379]
* HRAS (466302): GTPase HRas isoform X1 [K02833]
* KRAS (473387): GTPase KRas isoform X1 [K07827]
* NRAS (742713): GTPase NRas [K07828]
* SRC (458229): proto-oncogene tyrosine-protein kinase Src isoform X1 [K05704; EC 2.7.10.2]
* SHC1 (457351): SHC-transforming protein 1 isoform X7 [K06279]
* SHC2 (749831): LOW QUALITY PROTEIN: SHC-transforming protein 2 [K17447]
* SHC3 (450176): SHC-transforming protein 3 isoform X1 [K17448]
* SHC4 (453414): SHC-transforming protein 4 [K17449]
* SOS1 (459171): son of sevenless homolog 1 isoform X2 [K03099]
* SOS2 (452897): son of sevenless homolog 2 isoform X1 [K03099]
* ARRB2 (454450): beta-arrestin-2 isoform X2 [K04439]
* ARRB1 (451424): beta-arrestin-1 isoform X1 [K04439]
* EGFR (463415): epidermal growth factor receptor isoform X2 [K04361; EC 2.7.10.1]
* GRB2 (737245): growth factor receptor-bound protein 2 [K04364]
* INSL5 (743871): insulin-like peptide INSL5 [K22001]
* RXFP4 (742539): relaxin-3 receptor 2 [K08398]
* GNA15 (744860): guanine nucleotide-binding protein subunit alpha-15 [K04637]

Compounds on the reference map, across all species:
Calcium cation; Diacylglycerol; Nitric oxide; 3',5'-Cyclic AMP; D-myo-Inositol 1,4,5-trisphosphate; Phosphatidylinositol-3,4,5-trisphosphate

Name of this pathway: Relaxin signaling pathway - Pan troglodytes (chimpanzee)
KEGG pathway ptr04926
Class: Organismal Systems > Endocrine system

Human relaxin-2 ("relaxin"), originally identified as a peptidic hormone of pregnancy, is now known to exert a range of pleiotropic effects including vasodilatory, anti-fibrotic and angiogenic effects in both males and females. It belongs to the so-called relaxin peptide family which includes the insulin-like peptides INSL3 and INSL5, and relaxin-3 (H3) as well as relaxin. INSL3 has clearly defined specialist roles in male and female reproduction, relaxin-3 is primarily a neuropeptide involved in stress and metabolic control, and INSL5 is widely distributed particularly in the gastrointestinal tract. These members of relaxin peptide family exert such effects binding to different kinds of receptors, classified as relaxin family peptide (RXFP) receptors: RXFP1, RXFP2, RXFP3, and RXFP4. These G protein-coupled receptors predominantly bind relaxin, INSL3, relaxin-3, and INSL-5, respectively. RXFP1 activates a wide spectrum of signaling pathways to generate second messengers that include cAMP and nitric oxide, whereas RXFP2 activates a subset of these pathways. Both RXFP3 and RXFP4 inhibit cAMP production, and RXFP3 activate MAP kinases.

Related pathways:
* MAPK signaling pathway; Calcium signaling pathway; cAMP signaling pathway; NF-kappa B signaling pathway; PI3K-Akt signaling pathway; Vascular smooth muscle contraction; TGF-beta signaling pathway; VEGF signaling pathway

References:
* Bathgate RA et al. Relaxin family peptides and their receptors. Physiol Rev 93:405-80 (2013) doi:10.1152/physrev.00001.2012
* Cernaro V et al. Relaxin: new pathophysiological aspects and pharmacological perspectives for an old protein. Med Res Rev 34:77-105 (2014) doi:10.1002/med.21277
* van der Westhuizen ET et al. Relaxin family peptide receptors--from orphans to therapeutic targets. Drug Discov Today 13:640-51 (2008) doi:10.1016/j.drudis.2008.04.002
* Halls ML et al. Relaxin family peptide receptors--former orphans reunite with their parent ligands to activate multiple signalling pathways. Br J Pharmacol 150:677-91 (2007) doi:10.1038/sj.bjp.0707140
* Bathgate RA et al. International Union of Pharmacology LVII: recommendations for the nomenclature of receptors for relaxin family peptides. Pharmacol Rev 58:7-31 (2006) doi:10.1124/pr.58.1.9
* Du XJ et al. Cardiovascular effects of relaxin: from basic science to clinical therapy. Nat Rev Cardiol 7:48-58 (2010) doi:10.1038/nrcardio.2009.198
* Nistri S and Bani D. Relaxin receptors and nitric oxide synthases: search for the missing link. Reprod Biol Endocrinol 1:5 (2003) doi:10.1186/1477-7827-1-5
* Samuel CS et al. Drugs of the future: the hormone relaxin. Cell Mol Life Sci 64:1539-57 (2007) doi:10.1007/s00018-007-6543-y
* Sasser JM. The emerging role of relaxin as a novel therapeutic pathway in the treatment of chronic kidney disease. Am J Physiol Regul Integr Comp Physiol 305:R559-65 (2013) doi:10.1152/ajpregu.00528.2012
* Sarwar M et al. The actions of relaxin on the human cardiovascular system. Br J Pharmacol 174:933-949 (2017) doi:10.1111/bph.13523
* Bathgate RA et al. Receptors for relaxin family peptides. Ann N Y Acad Sci 1041:61-76 (2005) doi:10.1196/annals.1282.010
* Chow BS et al. Relaxin signals through a RXFP1-pERK-nNOS-NO-cGMP-dependent pathway to up-regulate matrix metalloproteinases: the additional involvement of iNOS. PLoS One 7:e42714 (2012) doi:10.1371/journal.pone.0042714
* Samuel CS et al. 'Relaxin' the stiffened heart and arteries: the therapeutic potential for relaxin in the treatment of cardiovascular disease. Pharmacol Ther 112:529-52 (2006) doi:10.1016/j.pharmthera.2005.05.012
* Wilson SS et al. Relaxin: a novel agent for the treatment of acute heart failure. Pharmacotherapy 35:315-27 (2015) doi:10.1002/phar.1548
* Halls ML et al. Relaxin family peptide receptors RXFP1 and RXFP2 modulate cAMP signaling by distinct mechanisms. Mol Pharmacol 70:214-26 (2006) doi:10.1124/mol.105.021691
* Kocan M et al. Orthosteric, Allosteric and Biased Signalling at the Relaxin-3 Receptor RXFP3. Neurochem Res 41:610-9 (2016) doi:10.1007/s11064-015-1701-3
* van der Westhuizen ET et al. The relaxin family peptide receptor 3 activates extracellular signal-regulated kinase 1/2 through a protein kinase C-dependent mechanism. Mol Pharmacol 71:1618-29 (2007) doi:10.1124/mol.106.032763
